Organism: Buchnera aphidicola (Thelaxes californica). Proteins placed by automatic annotation (unreviewed entries).

Other members. Genes: efp (D9V80_00100, A0A4D6Y9Y6)

Pathway: polypeptide chain elongation (protein biosynthesis) in Buchnera aphidicola (Thelaxes californica).
